Organism: Carpinus fangiana
Source: MapMan bin assignment (PLAZA 5.0)

SPC endoplasmic signal peptidase complex (7):
Cfa013637, Cfa026068, Cfa006557, Cfa015593, Cfa001981, Cfa009329, Cfa001366

Signal peptidase (4):
Cfa003913 Cfa012220 Cfa013345 Cfa023191

Gamma secretase complex (3):
Cfa007785 Cfa019339 Cfa019878

MapMan bin: Protein modification > targeting peptide maturation > endomembrane system
Identifier: 18.11.1
Parent bin: Protein modification > targeting peptide maturation
Child terms with annotated genes: Protein modification > targeting peptide maturation > endomembrane system > SPC endoplasmic signal peptidase complex (7); Protein modification > targeting peptide maturation > endomembrane system > signal peptidase (SPP) (4); Protein modification > targeting peptide maturation > endomembrane system > gamma secretase complex (3)
